Vesicle trafficking > endocytic trafficking > ESCRT-mediated sorting > ESCRT-II complex > component VPS22
Vanilla planifolia, MapMan bin assignment (PLAZA 5.0)

Identifier: 22.4.1.2.1
Parent bin: Vesicle trafficking > endocytic trafficking > ESCRT-mediated sorting > ESCRT-II complex

Genes assigned to this bin (1):
- HPP92_001822
